Carnitine biosynthesis in Metarhizium acridum CQMa 102

Class: Amine and polyamine biosynthesis. Proteins placed by automatic annotation (unreviewed entries).

Other members. Genes: MAC_08951 (E9EGF3)
